Glycerol degradation via glycerol kinase pathway in Cottoperca gobio

Class: Polyol metabolism. Proteins placed by automatic annotation (unreviewed entries).

Other members. Genes: LOC115020962 (A0A6J2R819), gk5 (A0A6J2RDJ2), LOC115026202 (A0A6J2RUY5)
